One subsystem of EMBL GEMs Mycobacterium doricum DSM 44339, a genome-scale metabolic model of Mycobacterium doricum DSM 44339: 23 reactions and 31 genes.
The model file names no subsystems; reactions are grouped by the subsystem or pathway that their identifiers have in BiGG, VMH, KEGG or MetaCyc, so a group may be only a fragment of its pathway.

reaction | equation | compartment | EC | gene rule | PMID
Alcohol dehydrogenase (ethanol, NADP) | Ethanol + NADP+ ⇌ Acetaldehyde + H+ + NADPH | cytosol | 1.1.1.1, 1.1.1.184, 1.1.1.2 | WP_085188782.1 or WP_085192364.1 | -
Enolase | D-Glycerate 2-phosphate ⇌ H2O + Phosphoenolpyruvate | cytosol | 4.2.1.11 | WP_085188172.1 | -
Pyruvate kinase | ADP + H+ + Phosphoenolpyruvate → ATP + Pyruvate | cytosol | 2.7.1.40 | WP_085187836.1 or WP_085189367.1 | -
L-lactate dehydrogenase | L-Lactate + NAD+ ⇌ H+ + NADH + Pyruvate | cytosol | 1.1.1.27 | WP_085192417.1 | -
Pyruvate dehydrogenase | CoA + NAD+ + Pyruvate → Acetyl-CoA + CO2 + NADH | cytosol | 2.3.1.12 | WP_085191271.1 and WP_085191368.1 and WP_085192930.1 | -
Phosphoenolpyruvate synthase | ATP + H2O + Pyruvate → AMP + 2 H+ + Phosphoenolpyruvate + Phosphate | cytosol | 2.7.9.2 | WP_085191405.1 | -
Glycine-cleavage complex | NAD+ + Dihydrolipolprotein → H+ + NADH + Lipoylprotein | cytosol | 1.8.1.4 | - | -
PEPCK re | GTP + Oxaloacetate → CO2 + GDP + Phosphoenolpyruvate | cytosol | 4.1.1.32 | WP_085192731.1 | -
Phosphoglycerate mutase | D-Glycerate 2-phosphate ⇌ 3-Phospho-D-glycerate | cytosol | 5.4.2.12 | WP_085188717.1 or WP_085189053.1 or WP_085191305.1 or WP_085192204.1 | -
Phosphoglycerate kinase | 3-Phospho-D-glycerate + ATP ⇌ 3-Phospho-D-glyceroyl phosphate + ADP | cytosol | 2.7.2.3 | WP_085191492.1 | -
Glyceraldehyde-3-phosphate dehydrogenase | Glyceraldehyde 3-phosphate + NAD+ + Phosphate ⇌ 3-Phospho-D-glyceroyl phosphate + H+ + NADH | cytosol | 1.2.1.59 | WP_085191490.1 | -
Fructose-bisphosphate aldolase | D-Fructose 1,6-bisphosphate ⇌ Dihydroxyacetone phosphate + Glyceraldehyde 3-phosphate | cytosol | 4.1.2.13 | WP_085187228.1 or WP_085189501.1 | -
Triose-phosphate isomerase | Dihydroxyacetone phosphate ⇌ Glyceraldehyde 3-phosphate | cytosol | 5.3.1.1 | WP_085191494.1 | -
Fructose-bisphosphatase | D-Fructose 1,6-bisphosphate + H2O → D-Fructose 6-phosphate + Phosphate | cytosol | 3.1.3.11 | WP_085191735.1 or WP_085192036.1 | -
Phosphofructokinase | ATP + D-Fructose 6-phosphate → ADP + D-Fructose 1,6-bisphosphate + H+ | cytosol | 2.7.1.11 | WP_085188970.1 and WP_099050237.1 | -
Glucose-6-phosphate isomerase | D-Glucose 6-phosphate ⇌ D-Fructose 6-phosphate | cytosol | 5.3.1.9 | WP_085188032.1 | -
Glucose-6-phosphate phosphatase | D-Glucose 6-phosphate + H2O → D-Glucose + Phosphate | cytosol | 3.1.3.9 | WP_085192361.1 | -
Hexokinase (D-glucose:ATP) | ATP + D-Glucose → ADP + D-Glucose 6-phosphate + H+ | cytosol | 2.7.1.2 | - | -
1,4-alpha-glucan branching enzyme (glycogen -> bglycogen) | Glycogen → Branching glycogen | cytosol | 2.4.1.18 | WP_085187485.1 | -
Glycogen debranching enzyme (bglycogen -> glycogen) | Branching glycogen → Glycogen | cytosol | 2.4.1.18 | WP_085188195.1 | -
Glycogen phosphorylase | Glycogen + Phosphate → D-Glucose 1-phosphate | cytosol | - | WP_085187354.1 or WP_085187485.1 or WP_085191679.1 | -
Glucose-1-phosphate adenylyltransferase | ATP + D-Glucose 1-phosphate + H+ → ADPglucose + Diphosphate | cytosol | 2.7.7.27 | WP_085189251.1 | -
Glycogen synthase (ADPGlc) | ADPglucose → ADP + Glycogen + H+ | cytosol | 2.4.1.21 | - | -

Genes: WP_085188782.1, WP_085192364.1, WP_085188172.1, WP_085187228.1, WP_085189501.1, WP_085191735.1, WP_085192036.1, WP_085192361.1, WP_085191490.1, WP_085187485.1, WP_085187354.1, WP_085191679.1, WP_085188195.1, WP_085189251.1, WP_085192417.1, WP_085191271.1, WP_085191368.1, WP_085192930.1, WP_085192731.1, WP_085188970.1, WP_099050237.1, WP_085188032.1, WP_085191492.1, WP_085188717.1, WP_085189053.1, WP_085191305.1, WP_085192204.1, WP_085191405.1, WP_085187836.1, WP_085189367.1, WP_085191494.1

Subsystem: Glycolysis / Gluconeogenesis